A KEGG organism pathway
Organism: Muntiacus reevesi (Reeves' muntjac) (Eukaryotes > Animals > Mammals > Artiodactyla)
Projected from a reference pathway through KEGG orthologs, so not all of it need apply to this organism.

[Interactions and regulation (reference wiring, genes placed by orthology)]
  TSHB/CGA activates TSHR.
  TSHR activates GNAS/136159457 [GNAS] and 136148660 [GNAQ].
  136148660 [GNAQ] activates PLCB1 group (PLCB1, PLCB4, PLCB3, PLCB2).
  PLCB1 group activates Diacylglycerol and D-myo-Inositol 1,4,5-trisphosphate.
  D-myo-Inositol 1,4,5-trisphosphate activates ITPR1/ITPR2/ITPR3.
  Diacylglycerol activates PRKCA/PRKCB/PRKCG.
  PRKCA/PRKCB/PRKCG activates PAX8 and CREB1 group (CREB1, ATF2, ATF4, CREB3, CREB3L4, CREB3L3, CREB3L2, CREB3L1, CREB5, ATF6B).
  CREB1 group induces expression of TG.
  PAX8 induces expression of TG.
  GNAS/136159457 [GNAS] activates ADCY1 group (ADCY1, ADCY2, ADCY3, ADCY4, ADCY5, ADCY6, ADCY7, ADCY8, ADCY9).
  ADCY1 group activates 3',5'-Cyclic AMP.
  3',5'-Cyclic AMP activates PRKACB/PRKACA.
  PRKACB/PRKACA activates PAX8 and CREB1 group.
  136149188 [ASGR1] binds TG.
  DUOXA2 activates DUOX1/DUOX2.
  3-Iodo-L-tyrosine binds TG.
  3,5-Diiodo-L-tyrosine binds TG.
  Triiodothyronine binds TG.
  Thyroxine binds TG.
  LRP2 binds TG.

[Genes]
  GSR (136176903): glutathione reductase (NADPH) [K00383; EC 1.8.1.7]
  TPO (136176341): thyroid peroxidase [K00431; EC 1.11.1.8]
  GPX8 (136146644): glutathione peroxidase [K00432; EC 1.11.1.9]
  GPX6 (136151118): glutathione peroxidase [K00432; EC 1.11.1.9]
  GPX7 (136151712): glutathione peroxidase [K00432; EC 1.11.1.9]
  GPX3 (136156295): glutathione peroxidase [K00432; EC 1.11.1.9]
  GPX1 (136167826): glutathione peroxidase [K00432; EC 1.11.1.9]
  GPX2 (136172149): glutathione peroxidase [K00432; EC 1.11.1.9]
  FXYD2 (136174036): (RefSeq) sodium/potassium-transporting ATPase subunit gamma isoform X1 [K01538]
  ATP1A1 (136147084): (RefSeq) sodium/potassium-transporting ATPase subunit alpha-1 [K01539; EC 7.2.2.13]
  ATP1A3 (136157507): (RefSeq) sodium/potassium-transporting ATPase subunit alpha-3 [K01539; EC 7.2.2.13]
  136176907: sodium/potassium-transporting ATPase subunit alpha-2 [K01539; EC 7.2.2.13]
  ATP1A4 (136176912): (RefSeq) sodium/potassium-transporting ATPase subunit alpha-4 [K01539; EC 7.2.2.13]
  ATP1B2 (136149096): sodium/potassium-transporting ATPase subunit beta [K01540]
  ATP1B4 (136154154): sodium/potassium-transporting ATPase subunit beta [K01540]
  ATP1B1 (136168335): sodium/potassium-transporting ATPase subunit beta [K01540]
  ATP1B3 (136173267): sodium/potassium-transporting ATPase subunit beta [K01540]
  PRKCA (136150080): classical protein kinase C alpha type [K02677; EC 2.7.11.13]
  TSHR (136171794): thyrotropin receptor [K04249]
  PRKACB (136149744): protein kinase A [K04345; EC 2.7.11.11]
  PRKACA (136155647): protein kinase A [K04345; EC 2.7.11.11]
  ATF4 (136174284): cyclic AMP-dependent transcription factor ATF-4 [K04374]
  ATF2 (136165395): cyclic AMP-dependent transcription factor ATF-2 [K04450]
  GNAS (136159455): (RefSeq) guanine nucleotide-binding protein G(s) subunit alpha isoforms XLas isoform X1 [K04632]
  136159457: neuroendocrine secretory protein 55 [K04632]
  136148660: guanine nucleotide-binding protein G(q) subunit alpha [K04634]
  ITPR1 (136166665): inositol 1,4,5-triphosphate receptor type 1 [K04958]
  ITPR2 (136171442): inositol 1,4,5-triphosphate receptor type 2 [K04959]
  ITPR3 (136151886): inositol 1,4,5-triphosphate receptor type 3 [K04960]
  TSHB (136162737): thyrotropin subunit beta [K05251]
  PLCB1 (136159066): phosphatidylinositol phospholipase C, beta [K05858; EC 3.1.4.11]
  PLCB4 (136159067): phosphatidylinositol phospholipase C, beta [K05858; EC 3.1.4.11]
  PLCB3 (136169686): phosphatidylinositol phospholipase C, beta [K05858; EC 3.1.4.11]
  PLCB2 (136171707): phosphatidylinositol phospholipase C, beta [K05858; EC 3.1.4.11]
  CREB1 (136164963): cyclic AMP-responsive element-binding protein 1 [K05870]
  LRP2 (136165363): low density lipoprotein-related protein 2 [K06233]
  ADCY1 (136170758): adenylate cyclase 1 [K08041; EC 4.6.1.1]
  ADCY2 (136146346): adenylate cyclase 2 [K08042; EC 4.6.1.1]
  ADCY3 (136163880): adenylate cyclase 3 [K08043; EC 4.6.1.1]
  ADCY4 (136171924): adenylate cyclase 4 [K08044; EC 4.6.1.1]
  ADCY5 (136173235): adenylate cyclase 5 [K08045; EC 4.6.1.1]
  ADCY6 (136167174): adenylate cyclase 6 [K08046; EC 4.6.1.1]
  ADCY7 (136160968): adenylate cyclase 7 [K08047; EC 4.6.1.1]
  ADCY8 (136144946): adenylate cyclase 8 [K08048; EC 4.6.1.1]
  ADCY9 (136160490): adenylate cyclase 9 [K08049; EC 4.6.1.1]
  CANX (136155494): calnexin [K08054]
  CGA (136150888): glycoprotein hormones alpha chain [K08522]
  CREB5 (136170738): cyclic AMP-responsive element-binding protein 5 [K09047]
  CREB3 (136148690): cyclic AMP-responsive element-binding protein 3 [K09048]
  CREB3L4 (136161469): cyclic AMP-responsive element-binding protein 3 [K09048]
  CREB3L3 (136166842): cyclic AMP-responsive element-binding protein 3 [K09048]
  CREB3L2 (136170685): cyclic AMP-responsive element-binding protein 3 [K09048]
  CREB3L1 (136174151): cyclic AMP-responsive element-binding protein 3 [K09048]
  ATF6B (136151677): cyclic AMP-dependent transcription factor ATF-6 beta [K09049]
  PAX8 (136164346): paired box protein 8 [K09293]
  NKX2-1 (136146871): homeobox protein Nkx-2.1 [K09342]
  FOXE1 (136148710): forkhead box protein E [K09398]
  FOXE3 (136152137): forkhead box protein E [K09398]
  HSP90B1 (136169850): heat shock protein 90kDa beta [K09487]
  HSPA5 (136163777): (RefSeq) endoplasmic reticulum chaperone BiP [K09490; EC 5.6.1.10]
  PDIA4 (136170832): protein disulfide-isomerase A4 [K09582; EC 5.3.4.1]
  136149188: asialoglycoprotein receptor 1-like [K10063]
  TG (136144993): thyroglobulin [K10809]
  DUOX1 (136171578): dual oxidase [K13411; EC 1.6.3.1, 1.11.1.-]
  DUOX2 (136171579): dual oxidase [K13411; EC 1.6.3.1, 1.11.1.-]
  SLC26A4 (136170519): (RefSeq) pendrin isoform X1 [K14702]
  ALB (136152896): (RefSeq) albumin [K16141]
  IYD (136165139): iodotyrosine deiodinase [K17231; EC 1.21.1.1]
  DUOXA2 (136171581): dual oxidase maturation factor 2 [K17232]
  PRKCB (136157384): classical protein kinase C beta type [K19662; EC 2.7.11.13]
  PRKCG (136158932): classical protein kinase C gamma type [K19663; EC 2.7.11.13]
  TTR (136167631): transthyretin [K20731]
  SERPINA7 (136154264): thyroxine-binding globulin [K20734]

This pathway is Thyroid hormone synthesis - Muntiacus reevesi (Reeves' muntjac).
KEGG pathway mree04918
Class: Organismal Systems > Endocrine system
